Glycolysis / Gluconeogenesis - Debaryomyces hansenii
KEGG pathway dha00010
Organism: Debaryomyces hansenii (Eukaryotes > Fungi > Ascomycetes > Pichiomycetes)
The steps and any description are KEGG's general ones. This genome's genes are matched to them by orthology.
Class: Metabolism > Carbohydrate metabolism

Glycolysis is the process of converting glucose into pyruvate and generating small amounts of ATP (energy) and NADH (reducing power). It is a central pathway that produces important precursor metabolites: six-carbon compounds of glucose-6P and fructose-6P and three-carbon compounds of glycerone-P, glyceraldehyde-3P, glycerate-3P, phosphoenolpyruvate, and pyruvate. Acetyl-CoA, another important precursor metabolite, is produced by oxidative decarboxylation of pyruvate. When the enzyme genes of this pathway are examined in completely sequenced genomes, the reaction steps of three-carbon compounds from glycerone-P to pyruvate form a conserved core module, which is found in almost all organisms and which sometimes contains operon structures in bacterial genomes. Gluconeogenesis is a synthesis pathway of glucose from noncarbohydrate precursors. It is essentially a reversal of glycolysis with minor variations of alternative paths.

Glycolysis (Embden-Meyerhof pathway), glucose => pyruvate (module M00001, complete in this genome):
1. alpha-D-Glucose => alpha-D-Glucose 6-phosphate. ATP + alpha-D-Glucose <=> ADP + alpha-D-Glucose 6-phosphate (R01786, EC 2.7.1.1). Catalysed by hexokinase: DEHA2E06556g, DEHA2F13992g, DEHA2F24618g.
2. alpha-D-Glucose 6-phosphate <=> D-Fructose 6-phosphate (R13199, EC 5.3.1.9). Catalysed by glucose-6-phosphate isomerase: DEHA2F13156g.
3. D-Fructose 6-phosphate => D-Fructose 1,6-bisphosphate. ATP + D-Fructose 6-phosphate <=> ADP + D-Fructose 1,6-bisphosphate (R00756, EC 2.7.1.11). Catalysed by 6-phosphofructokinase 1: DEHA2D10186g, DEHA2G20768g.
4. D-Fructose 1,6-bisphosphate <=> Glycerone phosphate + D-Glyceraldehyde 3-phosphate (R01068, EC 4.1.2.13). Catalysed by fructose-bisphosphate aldolase, class II: DEHA2D17798g.
5. Glycerone phosphate <=> D-Glyceraldehyde 3-phosphate. D-Glyceraldehyde 3-phosphate <=> Glycerone phosphate (R01015, EC 5.3.1.1). Catalysed by triosephosphate isomerase (TIM): DEHA2F06754g.
6. D-Glyceraldehyde 3-phosphate <=> 3-Phospho-D-glyceroyl phosphate. D-Glyceraldehyde 3-phosphate + Orthophosphate + NAD+ <=> 3-Phospho-D-glyceroyl phosphate + NADH + H+ (R01061, EC 1.2.1.12). Catalysed by glyceraldehyde 3-phosphate dehydrogenase (phosphorylating): DEHA2F04796g.
7. 3-Phospho-D-glyceroyl phosphate <=> 3-Phospho-D-glycerate. ATP + 3-Phospho-D-glycerate <=> ADP + 3-Phospho-D-glyceroyl phosphate (R01512, EC 2.7.2.3). Catalysed by phosphoglycerate kinase: DEHA2F15202g.
8. 3-Phospho-D-glycerate <=> 2-Phospho-D-glycerate. 2-Phospho-D-glycerate <=> 3-Phospho-D-glycerate (R01518, EC 5.4.2.11). Catalysed by 2,3-bisphosphoglycerate-dependent phosphoglycerate mutase: DEHA2D12760g, DEHA2E21054g.
9. 2-Phospho-D-glycerate <=> Phosphoenolpyruvate. 2-Phospho-D-glycerate <=> Phosphoenolpyruvate + H2O (R00658, EC 4.2.1.11). Catalysed by enolase 1/2/3: DEHA2D02112g, DEHA2G14058g.
10. Phosphoenolpyruvate => Pyruvate. ATP + Pyruvate <=> ADP + Phosphoenolpyruvate (R00200, EC 2.7.1.40). Catalysed by pyruvate kinase: DEHA2D11044g.

Gluconeogenesis, oxaloacetate => fructose-6P (module M00003, complete in this genome):
1. Oxaloacetate => Phosphoenolpyruvate. ATP + Oxaloacetate <=> ADP + Phosphoenolpyruvate + CO2 (R00341, EC 4.1.1.49). Catalysed by phosphoenolpyruvate carboxykinase (ATP): DEHA2E18568g.
2. Phosphoenolpyruvate <=> 2-Phospho-D-glycerate. Reaction R00658 (DEHA2D02112g, DEHA2G14058g), as in step 9 of module M00001.
3. 2-Phospho-D-glycerate <=> 3-Phospho-D-glycerate. Reaction R01518 (DEHA2D12760g, DEHA2E21054g), as in step 8 of module M00001.
4. 3-Phospho-D-glycerate <=> 3-Phospho-D-glyceroyl phosphate. Reaction R01512 (DEHA2F15202g), as in step 7 of module M00001.
5. 3-Phospho-D-glyceroyl phosphate <=> D-Glyceraldehyde 3-phosphate. Reaction R01061 (DEHA2F04796g), as in step 6 of module M00001.
6. D-Glyceraldehyde 3-phosphate <=> Glycerone phosphate. Reaction R01015 (DEHA2F06754g), as in step 5 of module M00001.
7. Glycerone phosphate + D-Glyceraldehyde 3-phosphate <=> D-Fructose 1,6-bisphosphate. Reaction R01068 (DEHA2D17798g), as in step 4 of module M00001.
8. D-Fructose 1,6-bisphosphate => D-Fructose 6-phosphate. D-Fructose 1,6-bisphosphate + H2O <=> D-Fructose 6-phosphate + Orthophosphate (R00762, EC 3.1.3.11). Catalysed by fructose-1,6-bisphosphatase I: DEHA2F01100g.

Pyruvate oxidation, pyruvate => acetyl-CoA (module M00307, complete in this genome):
1. Pyruvate + Thiamin diphosphate => 2-(alpha-Hydroxyethyl)thiamine diphosphate. Pyruvate + Thiamin diphosphate <=> 2-(alpha-Hydroxyethyl)thiamine diphosphate + CO2 (R00014, EC 1.2.4.1, 4.1.1.1). Catalysed by pyruvate dehydrogenase E1 component subunit alpha: DEHA2G12870g; pyruvate dehydrogenase E1 component subunit beta: DEHA2C09152g; pyruvate decarboxylase: DEHA2B03872g, DEHA2D16984g, DEHA2G18348g.
2. 2-(alpha-Hydroxyethyl)thiamine diphosphate + Enzyme N6-(lipoyl)lysine <=> [Dihydrolipoyllysine-residue acetyltransferase] S-acetyldihydrolipoyllysine + Thiamin diphosphate (R03270, EC 1.2.4.1). Catalysed by pyruvate dehydrogenase E1 component subunit alpha: DEHA2G12870g; pyruvate dehydrogenase E1 component subunit beta: DEHA2C09152g.
3. [Dihydrolipoyllysine-residue acetyltransferase] S-acetyldihydrolipoyllysine <=> Acetyl-CoA + Enzyme N6-(dihydrolipoyl)lysine. Acetyl-CoA + Enzyme N6-(dihydrolipoyl)lysine <=> CoA + [Dihydrolipoyllysine-residue acetyltransferase] S-acetyldihydrolipoyllysine (R02569, EC 2.3.1.12). Catalysed by pyruvate dehydrogenase E2 component (dihydrolipoyllysine-residue acetyltransferase): DEHA2A05654g.
  Alternative to steps 1-3: Pyruvate => Acetyl-CoA. Pyruvate + CoA + NAD+ <=> Acetyl-CoA + CO2 + NADH + H+ (R00209, EC 1.2.1.104). Catalysed by pyruvate dehydrogenase E1 component subunit alpha: DEHA2G12870g; pyruvate dehydrogenase E1 component subunit beta: DEHA2C09152g; dihydrolipoyl dehydrogenase: DEHA2C01342g; pyruvate dehydrogenase E2 component (dihydrolipoyllysine-residue acetyltransferase): DEHA2A05654g.
4. Enzyme N6-(dihydrolipoyl)lysine <=> Enzyme N6-(lipoyl)lysine. Enzyme N6-(dihydrolipoyl)lysine + NAD+ <=> Enzyme N6-(lipoyl)lysine + NADH + H+ (R07618, EC 1.8.1.4). Catalysed by dihydrolipoyl dehydrogenase: DEHA2C01342g.

Further reactions:
  alpha-D-Glucose <=> beta-D-Glucose (R01602, EC 5.1.3.3). Catalysed by aldose 1-epimerase: DEHA2C02464g, DEHA2D00902g.
  beta-D-Glucose => beta-D-Glucose 6-phosphate. ATP + beta-D-Glucose <=> ADP + beta-D-Glucose 6-phosphate (R01600, EC 2.7.1.1). Catalysed by hexokinase: DEHA2E06556g, DEHA2F13992g, DEHA2F24618g.
  alpha-D-Glucose 6-phosphate <=> beta-D-Glucose 6-phosphate (R02739, EC 5.1.3.15, 5.3.1.9). Catalysed by glucose-6-phosphate 1-epimerase: DEHA2E12892g; glucose-6-phosphate isomerase: DEHA2F13156g.
  alpha-D-Glucose 6-phosphate <=> beta-D-Fructose 6-phosphate (R02740, EC 5.3.1.9). Catalysed by glucose-6-phosphate isomerase: DEHA2F13156g.
  Acetate => Acetyl-CoA. ATP + Acetate + CoA <=> AMP + Diphosphate + Acetyl-CoA (R00235, EC 6.2.1.1). Catalysed by acetyl-CoA synthetase: DEHA2D12606g, DEHA2E05676g.
  2-(alpha-Hydroxyethyl)thiamine diphosphate => Acetaldehyde. Acetaldehyde + Thiamin diphosphate <=> 2-(alpha-Hydroxyethyl)thiamine diphosphate (R00755, EC 4.1.1.1). Catalysed by pyruvate decarboxylase: DEHA2B03872g, DEHA2D16984g, DEHA2G18348g.
  Acetaldehyde <=> Acetate. Acetaldehyde + NAD+ + H2O <=> Acetate + NADH + H+ (R00710, EC 1.2.1.3). Catalysed by aldehyde dehydrogenase (NAD+): DEHA2C01562g, DEHA2F00792g, DEHA2G03740g, DEHA2G09372g, DEHA2G22572g.
  Ethanol <=> Acetaldehyde. Ethanol + NADP+ <=> Acetaldehyde + NADPH + H+ (R00746, EC 1.1.1.2). Catalysed by alcohol dehydrogenase (NADP+): DEHA2B00286g, DEHA2C04488g, DEHA2C04510g, DEHA2C17666g.
  Ethanol <=> Acetaldehyde. Ethanol + NAD+ <=> Acetaldehyde + NADH + H+ (R00754, EC 1.1.1.1). Catalysed by S-(hydroxymethyl)glutathione dehydrogenase / alcohol dehydrogenase: DEHA2G05808g; alcohol dehydrogenase, propanol-preferring: DEHA2C00880g, DEHA2D00748g, DEHA2F03938g, DEHA2G21032g.
  D-Glucose 1-phosphate <=> alpha-D-Glucose 6-phosphate (R00959, EC 5.4.2.2). Catalysed by phosphoglucomutase: DEHA2C05258g, DEHA2F03036g.

Compounds on the reference map, across all species:
Pyruvate; Acetyl-CoA; D-Glucose; Acetate; Oxaloacetate; Thiamin diphosphate; Phosphoenolpyruvate; Acetaldehyde; D-Fructose 6-phosphate; D-Glucose 1-phosphate; Glycerone phosphate; D-Glyceraldehyde 3-phosphate; (S)-Lactate; 3-Phospho-D-glycerate; beta-D-Glucose; 3-Phospho-D-glyceroyl phosphate; alpha-D-Glucose; D-Fructose 1,6-bisphosphate; Ethanol; 2-Phospho-D-glycerate; alpha-D-Glucose 6-phosphate; 2,3-Bisphospho-D-glycerate; beta-D-Glucose 6-phosphate; Salicin; 2-(alpha-Hydroxyethyl)thiamine diphosphate; Arbutin; Arbutin 6-phosphate; Salicin 6-phosphate; Enzyme N6-(lipoyl)lysine; Enzyme N6-(dihydrolipoyl)lysine; [Dihydrolipoyllysine-residue acetyltransferase] S-acetyldihydrolipoyllysine

Modules complete in this genome:
  Glycolysis, core module involving three-carbon compounds (M00002)
  Gluconeogenesis, oxaloacetate => fructose-6P (M00003)
  Glycolysis (Embden-Meyerhof pathway), glucose => pyruvate (M00001)
  Pyruvate oxidation, pyruvate => acetyl-CoA (M00307)

Related pathways:
  Citrate cycle (TCA cycle); Pentose phosphate pathway; Starch and sucrose metabolism; Pyruvate metabolism; Propanoate metabolism; Carbon fixation by Calvin cycle
